Valine, leucine and isoleucine biosynthesis - Peptacetobacter hiranonis
KEGG pathway phx00290
Organism: Peptacetobacter hiranonis (Prokaryotes > Bacteria > Clostridia > Peptacetobacter)
The steps and any description are KEGG's general ones. This genome's genes are matched to them by orthology.
Class: Metabolism > Amino acid metabolism

Valine/isoleucine biosynthesis, pyruvate => valine / 2-oxobutanoate => isoleucine (module M00019, partly present)
Step 1: Pyruvate => (S)-2-Acetolactate. (S)-2-Acetolactate + CO2 <=> 2 Pyruvate (R00226, EC 2.2.1.6). Catalysed by acetolactate synthase I/II/III large subunit: ilvB (KGNDJEFE_02084); acetolactate synthase I/III small subunit: ilvH (KGNDJEFE_02087).
Step 2: (S)-2-Acetolactate <=> 3-Hydroxy-3-methyl-2-oxobutanoic acid (R05071, EC 1.1.1.86). Catalysed by ketol-acid reductoisomerase: ilvC (KGNDJEFE_02086).
Step 3: 3-Hydroxy-3-methyl-2-oxobutanoic acid <=> (R)-2,3-Dihydroxy-3-methylbutanoate. (R)-2,3-Dihydroxy-3-methylbutanoate + NADP+ <=> 3-Hydroxy-3-methyl-2-oxobutanoic acid + NADPH + H+ (R04440, EC 1.1.1.86). Catalysed by ketol-acid reductoisomerase: ilvC.
Alternative to steps 2-3: (S)-2-Acetolactate => (R)-2,3-Dihydroxy-3-methylbutanoate. (R)-2,3-Dihydroxy-3-methylbutanoate + NADP+ <=> (S)-2-Acetolactate + NADPH + H+ (R04439, EC 1.1.1.86). Catalysed by ketol-acid reductoisomerase: ilvC.
Step 4: (R)-2,3-Dihydroxy-3-methylbutanoate => 3-Methyl-2-oxobutanoic acid. (R)-2,3-Dihydroxy-3-methylbutanoate <=> 3-Methyl-2-oxobutanoic acid + H2O (R04441, EC 4.2.1.9). Catalysed by dihydroxy-acid dehydratase: ilvD (KGNDJEFE_02085).
Step 5: 3-Methyl-2-oxobutanoic acid => L-Valine. Reaction R01214. No gene is listed for this step.
Step 6: New starting compound: 2-Oxobutanoate => (S)-2-Aceto-2-hydroxybutanoate. Pyruvate + 2-Oxobutanoate <=> (S)-2-Aceto-2-hydroxybutanoate + CO2 (R08648, EC 2.2.1.6). Catalysed by acetolactate synthase I/II/III large subunit: ilvB; acetolactate synthase I/III small subunit: ilvH.
Step 7: (S)-2-Aceto-2-hydroxybutanoate <=> (R)-3-Hydroxy-3-methyl-2-oxopentanoate (R05069, EC 1.1.1.86). Catalysed by ketol-acid reductoisomerase: ilvC.
Step 8: (R)-3-Hydroxy-3-methyl-2-oxopentanoate <=> (R)-2,3-Dihydroxy-3-methylpentanoate. (R)-2,3-Dihydroxy-3-methylpentanoate + NADP+ <=> (R)-3-Hydroxy-3-methyl-2-oxopentanoate + NADPH + H+ (R05068, EC 1.1.1.86). Catalysed by ketol-acid reductoisomerase: ilvC.
Step 9: (R)-2,3-Dihydroxy-3-methylpentanoate => (S)-3-Methyl-2-oxopentanoic acid. (R)-2,3-Dihydroxy-3-methylpentanoate <=> (S)-3-Methyl-2-oxopentanoic acid + H2O (R05070, EC 4.2.1.9). Catalysed by dihydroxy-acid dehydratase: ilvD.
Step 10: (S)-3-Methyl-2-oxopentanoic acid => L-Isoleucine. Reaction R02199. No gene is listed for this step.

Further reactions
L-Threonine => 2-Oxobutanoate. L-Threonine <=> 2-Oxobutanoate + Ammonia (R00996, EC 4.3.1.19). Catalysed by threonine dehydratase: tdcB (KGNDJEFE_01910).
